Photobacterium_phosphoreum_A12_bc58_testmultiplegenomes (TheMEMOLab/SalmonMicrobialGenomeAtlas_SMGA): genome-scale metabolic model of Photobacterium phosphoreum
File Photobacterium_phosphoreum_A12_bc58_testmultiplegenomes.mat in the GitHub repository TheMEMOLab/SalmonMicrobialGenomeAtlas_SMGA.
Created by DEMETER, Molecular Systems Physiology group

The model has 1298 reactions, 1121 metabolites and 1266 genes. Metabolites by compartment: cytosol 1012, extracellular space 109.

Subsystems (reactions, genes):
- Glycerophospholipid metabolism: 153, 38
- Transport, extracellular: 128, 240
- Exchange/demand reaction: 117, 120
- Nucleotide interconversion: 85, 70
- Fatty acid synthesis: 83, 34
- Cell wall biosynthesis: 48, 40
- Glycolysis/gluconeogenesis: 31, 45
- Lipopolysaccharide biosynthesis: 30, 23
- Pyruvate metabolism: 26, 45
- Arginine and proline metabolism: 25, 44
- Reactions with no subsystem: 24, 93
- Folate metabolism: 23, 28
- Fatty acid oxidation: 22, 17
- Ubiquinone and other terpenoid-quinone biosynthesis: 22, 18
- Glycine, serine, alanine, and threonine metabolism: 22, 42
- Pyrimidine synthesis: 22, 11
- Methionine and cysteine metabolism: 21, 27
- NAD metabolism: 21, 32
- Valine, leucine, and isoleucine metabolism: 20, 29
- Citric acid cycle: 18, 25
- Peptide metabolism: 18, 9
- Pentose phosphate pathway: 18, 19
- Vitamin B12 metabolism: 17, 11
- Purine synthesis: 15, 19
- Vitamin B6 metabolism: 14, 12
- Aminosugar metabolism: 13, 22
- Terpenoid backbone biosynthesis: 13, 11
- Alanine and aspartate metabolism: 12, 16
- Histidine metabolism: 12, 11
- Pyrimidine catabolism: 11, 15
- CoA synthesis: 11, 9
- Purine catabolism: 11, 19
- Lysine metabolism: 11, 10
- Glutamate metabolism: 10, 30
- Vitamin B2 metabolism: 10, 24
- Phenylalanine metabolism: 10, 18
- Tryptophan metabolism: 9, 11
- Thiamine metabolism: 9, 8
- Heme synthesis: 9, 13
- Glyoxylate and dicarboxylate metabolism: 8, 14
- Tyrosine metabolism: 7, 13
- Glutathione metabolism: 7, 17
- Pentose and glucuronate interconversions: 7, 9
- Biotin metabolism: 7, 9
- Fructose and mannose metabolism: 7, 8
- Galactose metabolism: 7, 12
- Butanoate metabolism: 6, 10
- Propanoate metabolism: 5, 11
- Urea cycle: 5, 10
- Sulfur metabolism: 5, 14
- Nucleotide salvage pathway: 4, 4
- Cholesterol metabolism: 4, 3
- Unassigned: 4, 6
- Beta-alanine metabolism: 3, 1
- Oxidative phosphorylation: 3, 4
- Methane metabolism: 3, 7
- Tetrahydrobiopterin metabolism: 3, 3
- Nitrogen metabolism: 3, 2
- Starch and sucrose metabolism: 3, 5
- Inositol phosphate metabolism: 3, 1
- ROS detoxification: 3, 9
- Nucleotide sugar metabolism: 2, 3
- Histone phosphorylation: 2, 6
- Selenoamino acid metabolism: 2, 2
- Aminobenzoate degradation: 1, 1
- Phosphonate and phosphinate metabolism: 1, 1
- Miscellaneous: 1, 2
- Inorganic ion metabolism: 1, 2
- Biosynthesis of siderophore group nonribosomal peptides: 1, 2
- Squalene and cholesterol synthesis: 1, 2
- Benzoate degradation: 1, 1
- Aminophosphonate metabolism: 1, 1
- Lipoate metabolism: 1, 1
- Others: 1, 1
- CoA catabolism: 1, 1